AGORA2 Tetragenococcus koreensis KCTC 3924: Glycerophospholipid metabolism (part 1 of 2)
Organism: Tetragenococcus koreensis KCTC 3924
150 reactions and 18 genes.

1. 14-methyl-hexa-decanoyl-ACP[acyl-carrier-protein] transferase (AIHPDCOATA), EC 2.3.1.180
   14-methyl-hexa-decanoyl-ACP + CoA <=> acyl carrier protein + fa12coa,Anteiso-C17:0 CoA Anteisoheptadecanoyl-CoA  (cytosol)
   Genes: Tetragenococcus_koreensis_KCTC_3924__.RAST.CDS.277

2. 2-methylbutanoyl-CoA[acyl-carrier-protein] transferase (2MBCOATA), EC 2.3.1.180
   2-methylbutanoyl-CoA(4-) + acyl carrier protein <=> 2-methylbutanoyl-ACP,2-methylbutyryl-ACP + CoA  (cytosol)
   Genes: Tetragenococcus_koreensis_KCTC_3924__.RAST.CDS.277

3. 12-methyl-tetra-decanoyl-ACP[acyl-carrier-protein] transferase (AIPDCOATA), EC 2.3.1.180
   12-methyl-tetra-decanoyl-ACP + CoA <=> acyl carrier protein + fa4coa,Anteiso-C15:0 CoA Anteisopentadecanoyl-CoA  (cytosol)
   Genes: Tetragenococcus_koreensis_KCTC_3924__.RAST.CDS.277

4. 2-methylpropionyl-CoA[acyl-carrier-protein] transferase (IBCOATA), EC 2.3.1.180
   acyl carrier protein + isobutyryl-CoA(4-) <=> 2-methylpropionyl-ACP,isobutyryl-ACP + CoA  (cytosol)
   Genes: Tetragenococcus_koreensis_KCTC_3924__.RAST.CDS.277

5. 14-methyl-pentadecanoyl-ACP[acyl-carrier-protein] transferase (IHDCOATA), EC 2.3.1.180
   14-methyl-pentadecanoyl-ACP + CoA <=> acyl carrier protein + fa6coa,Iso-C16:0 CoA Isohexadecanoyl-CoA  (cytosol)
   Genes: Tetragenococcus_koreensis_KCTC_3924__.RAST.CDS.277

6. 15-methyl-hexa-decanoyl-ACP[acyl-carrier-protein] transferase (IHPDCOATA), EC 2.3.1.180
   15-methyl-hexa-decanoyl-ACP + CoA <=> acyl carrier protein + fa11coa, Iso-C17:0 CoA Isoheptadecanoyl-CoA  (cytosol)
   Genes: Tetragenococcus_koreensis_KCTC_3924__.RAST.CDS.277

7. 13-methyl-tetra-decanoyl-ACP[acyl-carrier-protein] transferase (IPDCOATA), EC 2.3.1.180
   13-methyl-tetra-decanoyl-ACP + CoA <=> acyl carrier protein + fa3coa,Iso-C15:0 CoA Isopentadecanoyl-CoA  (cytosol)
   Genes: Tetragenococcus_koreensis_KCTC_3924__.RAST.CDS.277

8. 12-methyl-tridecanoyl-ACP[acyl-carrier-protein] transferase (ITDCOATA), EC 2.3.1.180
   12-methyl-tridecanoyl-ACP + CoA <=> acyl carrier protein + fa1coa,Iso-C14:0 CoA Isotetradecanoyl-CoA  (cytosol)
   Genes: Tetragenococcus_koreensis_KCTC_3924__.RAST.CDS.277

9. 3-methylbutanoyl-CoA[acyl-carrier-protein] transferase (IVCOATA), EC 2.3.1.180
   acyl carrier protein + Isovaleryl-CoA <=> 3-methylbutanoyl-ACP,isovaleryl-ACP + CoA  (cytosol)
   Genes: Tetragenococcus_koreensis_KCTC_3924__.RAST.CDS.277

10. hexadecanoyl-ACP[acyl-carrier-protein] transferase (PMTCOATA), EC 2.3.1.180
   CoA + Palmitoyl-ACP (n-C16:0ACP) <=> acyl carrier protein + Palmitoyl-CoA (n-C16:0CoA)  (cytosol)
   Genes: Tetragenococcus_koreensis_KCTC_3924__.RAST.CDS.277

11. stearyl-ACP[acyl-carrier-protein] transferase (STCOATA), EC 2.3.1.180
   CoA + Octadecanoyl-ACP (n-C18:0ACP) <=> acyl carrier protein + Stearoyl-CoA (n-C18:0CoA)  (cytosol)
   Genes: Tetragenococcus_koreensis_KCTC_3924__.RAST.CDS.277

12. tetradecanoyl-ACP[acyl-carrier-protein] transferase (TDCOATA), EC 2.3.1.180
   CoA + Myristoyl-ACP (n-C14:0ACP) <=> acyl carrier protein + Tetradecanoyl-CoA (n-C14:0CoA)  (cytosol)
   Genes: Tetragenococcus_koreensis_KCTC_3924__.RAST.CDS.277

13. myristoyl-1-acylglycerol-3-phosphate O-acyltransferase (ACOAAGPAT140), EC 2.3.1.51
   1-tetradecanoyl-sn-glycerol 3-phosphate + Tetradecanoyl-CoA (n-C14:0CoA) => CoA + 1,2-ditetradecanoyl-sn-glycerol 3-phosphate  (cytosol)
   Genes: Tetragenococcus_koreensis_KCTC_3924__.RAST.CDS.1316

14. CDP-diacylglycerol synthetase (n-C14:0) (DASYN140), EC 2.7.7.41
   CTP + H+ + 1,2-ditetradecanoyl-sn-glycerol 3-phosphate => CDP-1,2-ditetradecanoylglycerol + Diphosphate  (cytosol)
   Genes: Tetragenococcus_koreensis_KCTC_3924__.RAST.CDS.251

15. Phosphatidylglycerol synthase (n-C14:0) (PGSA140), EC 2.7.8.5
   CDP-1,2-ditetradecanoylglycerol + Glycerol 3-phosphate => CMP + H+ + Phosphatidylglycerophosphate (ditetradecanoyl, n-C14:0)  (cytosol)
   Genes: Tetragenococcus_koreensis_KCTC_3924__.RAST.CDS.2073

16. stearoyl-1-acylglycerol-3-phosphate O-acyltransferase (ACOAAGPAT180), EC 2.3.1.51
   1-octadecanoyl-sn-glycerol 3-phosphate + Stearoyl-CoA (n-C18:0CoA) => CoA + 1,2-dioctadecanoyl-sn-glycerol 3-phosphate  (cytosol)
   Genes: Tetragenococcus_koreensis_KCTC_3924__.RAST.CDS.1316

17. CDP-diacylglycerol synthetase (n-C18:0) (DASYN180), EC 2.7.7.41
   CTP + H+ + 1,2-dioctadecanoyl-sn-glycerol 3-phosphate => CDP-1,2-dioctadecanoylglycerol + Diphosphate  (cytosol)
   Genes: Tetragenococcus_koreensis_KCTC_3924__.RAST.CDS.251

18. Phosphatidylglycerol synthase (n-C18:0) (PGSA180), EC 2.7.8.5
   CDP-1,2-dioctadecanoylglycerol + Glycerol 3-phosphate => CMP + H+ + Phosphatidylglycerophosphate (dioctadecanoyl, n-C18:0)  (cytosol)
   Genes: Tetragenococcus_koreensis_KCTC_3924__.RAST.CDS.2073

19. phosphatidylglycerol phosphate phosphatase (n-C18:0) (PGPP180), EC 3.1.3.27
   H2O + Phosphatidylglycerophosphate (dioctadecanoyl, n-C18:0) => Phosphatidylglycerol (dioctadecanoyl, n-C18:0) + phosphate  (cytosol)

20. stearoyl-cardiolipin synthase (CLPNS180), EC 2.7.8.-
   2 Phosphatidylglycerol (dioctadecanoyl, n-C18:0) <=> cardiolipin (tetraoctadecanoyl, n-C18:0) + Glycerol  (cytosol)
   Genes: Tetragenococcus_koreensis_KCTC_3924__.RAST.CDS.611

21. myristoyl-cardiolipin synthase (CLPNS140), EC 2.7.8.-
   2 Phosphatidylglycerol (ditetradecanoyl, n-C14:0) <=> cardiolipin (tetratetradecanoyl, n-C14:0) + Glycerol  (cytosol)
   Genes: Tetragenococcus_koreensis_KCTC_3924__.RAST.CDS.611

22. palmitoyl-cardiolipin synthase (CLPNS160), EC 2.7.8.-
   2 Phosphatidylglycerol (dihexadecanoyl, n-C16:0) <=> cardiolipin (tetrahexadecanoyl, n-C16:0) + Glycerol  (cytosol)
   Genes: Tetragenococcus_koreensis_KCTC_3924__.RAST.CDS.611

23. anteisopentadecanoyl-cardiolipin synthase (CLPNSAI15), EC 2.7.8.-
   2 Phosphatidylglycerol (12-methyl-tetradecanoyl, anteiso-C15) <=> cardiolipin (12-methyl-tetradecanoyl, anteiso-C15) + Glycerol  (cytosol)
   Genes: Tetragenococcus_koreensis_KCTC_3924__.RAST.CDS.611

24. anteisoheptadecanoyl-cardiolipin synthase (CLPNSAI17), EC 2.7.8.-
   2 Phosphatidylglycerol (14-methyl-hexadecanoyl, anteiso-C17) <=> cardiolipin (14-methyl-hexadecanoyl, anteiso-C17) + Glycerol  (cytosol)
   Genes: Tetragenococcus_koreensis_KCTC_3924__.RAST.CDS.611

25. isotetradecanoyl-cardiolipin synthase (CLPNSI14), EC 2.7.8.-
   2 Phosphatidylglycerol (12-methyltridecanoyl, iso-C14) <=> cardiolipin (12-methyl-tridecanoyl, iso-C14) + Glycerol  (cytosol)
   Genes: Tetragenococcus_koreensis_KCTC_3924__.RAST.CDS.611

26. isopentadecanoyl-cardiolipin synthase (CLPNSI15), EC 2.7.8.-
   2 Phosphatidylglycerol (13-methyltetradecanoyl, iso-C15) <=> cardiolipin (13-methyl-tetradecanoyl, iso-C15) + Glycerol  (cytosol)
   Genes: Tetragenococcus_koreensis_KCTC_3924__.RAST.CDS.611

27. isohexadecanoyl-cardiolipin synthase (CLPNSI16), EC 2.7.8.-
   2 Phosphatidylglycerol (14-methylpentadecanoyl, iso-C16) <=> cardiolipin (14-methyl-pentadecanoyl, iso-C16) + Glycerol  (cytosol)
   Genes: Tetragenococcus_koreensis_KCTC_3924__.RAST.CDS.611

28. isoheptadecanoyl-cardiolipin synthase (CLPNSI17), EC 2.7.8.-
   2 Phosphatidylglycerol (15-methyl-hexadecanoyl, iso-C17) <=> cardiolipin (15-methyl-hexadecanoyl, iso-C17) + Glycerol  (cytosol)
   Genes: Tetragenococcus_koreensis_KCTC_3924__.RAST.CDS.611

29. Glycerol dehydrogenase (GLYCDx), EC 1.1.1.6
   Glycerol + NAD+ => glycerone + H+ + NADH  (cytosol)
   Genes: Tetragenococcus_koreensis_KCTC_3924__.RAST.CDS.701 or Tetragenococcus_koreensis_KCTC_3924__.RAST.CDS.834

30. Glycerol Kinase (GLYK), EC 2.7.1.30
   ATP + Glycerol => ADP + Glycerol 3-phosphate + H+  (cytosol)
   Genes: Tetragenococcus_koreensis_KCTC_3924__.RAST.CDS.889

31. glycerol-3-phosphate acyltransferase (C12:0) (G3PAT120), EC 2.3.1.15
   Dodecanoyl-ACP (n-C12:0ACP) + Glycerol 3-phosphate => 1-acyl-sn-glycerol 3-phosphate(2-) + acyl carrier protein  (cytosol)
   Genes: Tetragenococcus_koreensis_KCTC_3924__.RAST.CDS.1545 and Tetragenococcus_koreensis_KCTC_3924__.RAST.CDS.815

32. 1-tetradecanoyl-sn-glycerol 3-phosphate O-acyltransferase (n-C12:0) (AGPAT120), EC 2.3.1.51
   1-acyl-sn-glycerol 3-phosphate(2-) + Dodecanoyl-ACP (n-C12:0ACP) => acyl carrier protein + 1,2-didodecanoyl-sn-glycerol 3-phosphate  (cytosol)
   Genes: Tetragenococcus_koreensis_KCTC_3924__.RAST.CDS.1316

33. CDP-diacylglycerol synthetase (n-C12:0) (DASYN120), EC 2.7.7.41
   CTP + H+ + 1,2-didodecanoyl-sn-glycerol 3-phosphate => CDP-1,2-didodecanoylglycerol + Diphosphate  (cytosol)
   Genes: Tetragenococcus_koreensis_KCTC_3924__.RAST.CDS.251

34. Phosphatidylglycerol synthase (n-C12:0) (PGSA120), EC 2.7.8.5
   CDP-1,2-didodecanoylglycerol + Glycerol 3-phosphate => CMP + H+ + Phosphatidylglycerophosphate (didodecanoyl, n-C12:0)  (cytosol)
   Genes: Tetragenococcus_koreensis_KCTC_3924__.RAST.CDS.2073

35. Lysophospholipase L1 (2-acylglycerophosphotidate, n-C12:0) (LPLIPAL1A120), EC 3.1.1.5
   1-acyl-sn-glycerol 3-phosphate(2-) + H2O => laurate + Glycerol 3-phosphate + H+  (cytosol)
   Genes: Tetragenococcus_koreensis_KCTC_3924__.RAST.CDS.1075

36. glycerol-3-phosphate acyltransferase (C14:0) (G3PAT140), EC 2.3.1.15
   Glycerol 3-phosphate + Myristoyl-ACP (n-C14:0ACP) => 1-tetradecanoyl-sn-glycerol 3-phosphate + acyl carrier protein  (cytosol)
   Genes: Tetragenococcus_koreensis_KCTC_3924__.RAST.CDS.815 and Tetragenococcus_koreensis_KCTC_3924__.RAST.CDS.1545

37. 1-tetradecanoyl-sn-glycerol 3-phosphate O-acyltransferase (n-C14:0) (AGPAT140), EC 2.3.1.51
   1-tetradecanoyl-sn-glycerol 3-phosphate + Myristoyl-ACP (n-C14:0ACP) => acyl carrier protein + 1,2-ditetradecanoyl-sn-glycerol 3-phosphate  (cytosol)
   Genes: Tetragenococcus_koreensis_KCTC_3924__.RAST.CDS.1316

38. Lysophospholipase L1 (2-acylglycerophosphotidate, n-C14:0) (LPLIPAL1A140), EC 3.1.1.5
   1-tetradecanoyl-sn-glycerol 3-phosphate + H2O => Glycerol 3-phosphate + H+ + tetradecanoate (n-C14:0)  (cytosol)
   Genes: Tetragenococcus_koreensis_KCTC_3924__.RAST.CDS.1075

39. glycerol-3-phosphate acyltransferase (C14:1) (G3PAT141), EC 2.3.1.15
   Glycerol 3-phosphate + cis-tetradec-7-enoyl-[acyl-carrier protein] (n-C14:1) => 1-tetradec-7-enoyl-sn-glycerol 3-phosphate + acyl carrier protein  (cytosol)
   Genes: Tetragenococcus_koreensis_KCTC_3924__.RAST.CDS.815 and Tetragenococcus_koreensis_KCTC_3924__.RAST.CDS.1545

40. 1-tetradec-7-enoyl-sn-glycerol 3-phosphate O-acyltransferase (n-C14:1) (AGPAT141), EC 2.3.1.51
   1-tetradec-7-enoyl-sn-glycerol 3-phosphate + cis-tetradec-7-enoyl-[acyl-carrier protein] (n-C14:1) => acyl carrier protein + 1,2-ditetradec-7-enoyl-sn-glycerol 3-phosphate  (cytosol)
   Genes: Tetragenococcus_koreensis_KCTC_3924__.RAST.CDS.1316

41. CDP-diacylglycerol synthetase (n-C14:1) (DASYN141), EC 2.7.7.41
   CTP + H+ + 1,2-ditetradec-7-enoyl-sn-glycerol 3-phosphate => CDP-1,2-ditetradec-7-enoylglycerol + Diphosphate  (cytosol)
   Genes: Tetragenococcus_koreensis_KCTC_3924__.RAST.CDS.251

42. Phosphatidylglycerol synthase (n-C14:1) (PGSA141), EC 2.7.8.5
   CDP-1,2-ditetradec-7-enoylglycerol + Glycerol 3-phosphate => CMP + H+ + Phosphatidylglycerophosphate (ditetradec-7-enoyl, n-C14:1)  (cytosol)
   Genes: Tetragenococcus_koreensis_KCTC_3924__.RAST.CDS.2073

43. Lysophospholipase L1 (2-acylglycerophosphotidate, n-C14:1) (LPLIPAL1A141), EC 3.1.1.5
   1-tetradec-7-enoyl-sn-glycerol 3-phosphate + H2O => Glycerol 3-phosphate + H+ + tetradecenoate (n-C14:1)  (cytosol)
   Genes: Tetragenococcus_koreensis_KCTC_3924__.RAST.CDS.1075

44. glycerol-3-phosphate acyltransferase (C16:0) (G3PAT160), EC 2.3.1.15
   Glycerol 3-phosphate + Palmitoyl-ACP (n-C16:0ACP) => 1-hexadecanoyl-sn-glycerol 3-phosphate + acyl carrier protein  (cytosol)
   Genes: Tetragenococcus_koreensis_KCTC_3924__.RAST.CDS.815 and Tetragenococcus_koreensis_KCTC_3924__.RAST.CDS.1545

45. palmitoyl-1-acylglycerol-3-phosphate O-acyltransferase (ACOAAGPAT160), EC 2.3.1.51
   1-hexadecanoyl-sn-glycerol 3-phosphate + Palmitoyl-CoA (n-C16:0CoA) => CoA + 1,2-dihexadecanoyl-sn-glycerol 3-phosphate  (cytosol)
   Genes: Tetragenococcus_koreensis_KCTC_3924__.RAST.CDS.1316

46. CDP-diacylglycerol synthetase (n-C16:0) (DASYN160), EC 2.7.7.41
   CTP + H+ + 1,2-dihexadecanoyl-sn-glycerol 3-phosphate => CDP-1,2-dihexadecanoylglycerol + Diphosphate  (cytosol)
   Genes: Tetragenococcus_koreensis_KCTC_3924__.RAST.CDS.251

47. Phosphatidylglycerol synthase (n-C16:0) (PGSA160), EC 2.7.8.5
   CDP-1,2-dihexadecanoylglycerol + Glycerol 3-phosphate => CMP + H+ + Phosphatidylglycerophosphate (dihexadecanoyl, n-C16:0)  (cytosol)
   Genes: Tetragenococcus_koreensis_KCTC_3924__.RAST.CDS.2073

48. 1-hexadecanoyl-sn-glycerol 3-phosphate O-acyltransferase (n-C16:0) (AGPAT160), EC 2.3.1.51
   1-hexadecanoyl-sn-glycerol 3-phosphate + Palmitoyl-ACP (n-C16:0ACP) => acyl carrier protein + 1,2-dihexadecanoyl-sn-glycerol 3-phosphate  (cytosol)
   Genes: Tetragenococcus_koreensis_KCTC_3924__.RAST.CDS.1316

49. Lysophospholipase L1 (2-acylglycerophosphotidate, n-C16:0) (LPLIPAL1A160), EC 3.1.1.5
   1-hexadecanoyl-sn-glycerol 3-phosphate + H2O => Glycerol 3-phosphate + H+ + Hexadecanoate (n-C16:0)  (cytosol)
   Genes: Tetragenococcus_koreensis_KCTC_3924__.RAST.CDS.1075

50. glycerol-3-phosphate acyltransferase (C16:1) (G3PAT161), EC 2.3.1.15
   Glycerol 3-phosphate + cis-hexadec-9-enoyl-[acyl-carrier protein] (n-C16:1) => 1-hexadec-9-enoyl-sn-glycerol 3-phosphate + acyl carrier protein  (cytosol)
   Genes: Tetragenococcus_koreensis_KCTC_3924__.RAST.CDS.1545 and Tetragenococcus_koreensis_KCTC_3924__.RAST.CDS.815

51. 1-hexadec-7-enoyl-sn-glycerol 3-phosphate O-acyltransferase (n-C16:1) (AGPAT161), EC 2.3.1.51
   1-hexadec-9-enoyl-sn-glycerol 3-phosphate + cis-hexadec-9-enoyl-[acyl-carrier protein] (n-C16:1) => acyl carrier protein + 1,2-dihexadec-9-enoyl-sn-glycerol 3-phosphate  (cytosol)
   Genes: Tetragenococcus_koreensis_KCTC_3924__.RAST.CDS.1316

52. CDP-diacylglycerol synthetase (n-C16:1) (DASYN161), EC 2.7.7.41
   CTP + H+ + 1,2-dihexadec-9-enoyl-sn-glycerol 3-phosphate => CDP-1,2-dihexadec-9-enoylglycerol + Diphosphate  (cytosol)
   Genes: Tetragenococcus_koreensis_KCTC_3924__.RAST.CDS.251

53. Phosphatidylglycerol synthase (n-C16:1) (PGSA161), EC 2.7.8.5
   CDP-1,2-dihexadec-9-enoylglycerol + Glycerol 3-phosphate => CMP + H+ + Phosphatidylglycerophosphate (dihexadec-9-enoyl, n-C16:1)  (cytosol)
   Genes: Tetragenococcus_koreensis_KCTC_3924__.RAST.CDS.2073

54. Lysophospholipase L1 (2-acylglycerophosphotidate, n-C16:1) (LPLIPAL1A161), EC 3.1.1.5
   1-hexadec-9-enoyl-sn-glycerol 3-phosphate + H2O => Glycerol 3-phosphate + H+ + Hexadecenoate (n-C16:1)  (cytosol)
   Genes: Tetragenococcus_koreensis_KCTC_3924__.RAST.CDS.1075

55. glycerol-3-phosphate acyltransferase (C18:0) (G3PAT180), EC 2.3.1.15
   Glycerol 3-phosphate + Octadecanoyl-ACP (n-C18:0ACP) => 1-octadecanoyl-sn-glycerol 3-phosphate + acyl carrier protein  (cytosol)
   Genes: Tetragenococcus_koreensis_KCTC_3924__.RAST.CDS.1545 and Tetragenococcus_koreensis_KCTC_3924__.RAST.CDS.815

56. 1-octadecanoyl-sn-glycerol 3-phosphate O-acyltransferase (n-C18:0) (AGPAT180), EC 2.3.1.51
   1-octadecanoyl-sn-glycerol 3-phosphate + Octadecanoyl-ACP (n-C18:0ACP) => acyl carrier protein + 1,2-dioctadecanoyl-sn-glycerol 3-phosphate  (cytosol)
   Genes: Tetragenococcus_koreensis_KCTC_3924__.RAST.CDS.1316

57. Lysophospholipase L1 (2-acylglycerophosphotidate, n-C18:0) (LPLIPAL1A180), EC 3.1.1.5
   1-octadecanoyl-sn-glycerol 3-phosphate + H2O => Glycerol 3-phosphate + H+ + octadecanoate (n-C18:0)  (cytosol)
   Genes: Tetragenococcus_koreensis_KCTC_3924__.RAST.CDS.1075

58. glycerol-3-phosphate acyltransferase (C18:1) (G3PAT181), EC 2.3.1.15
   Glycerol 3-phosphate + cis-octadec-11-enoyl-[acyl-carrier protein] (n-C18:1) => 1-octadec-11-enoyl-sn-glycerol 3-phosphate + acyl carrier protein  (cytosol)
   Genes: Tetragenococcus_koreensis_KCTC_3924__.RAST.CDS.815 and Tetragenococcus_koreensis_KCTC_3924__.RAST.CDS.1545

59. 1-octadec-7-enoyl-sn-glycerol 3-phosphate O-acyltransferase (n-C18:1) (AGPAT181), EC 2.3.1.51
   1-octadec-11-enoyl-sn-glycerol 3-phosphate + cis-octadec-11-enoyl-[acyl-carrier protein] (n-C18:1) => acyl carrier protein + 1,2-dioctadec-11-enoyl-sn-glycerol 3-phosphate  (cytosol)
   Genes: Tetragenococcus_koreensis_KCTC_3924__.RAST.CDS.1316

60. CDP-diacylglycerol synthetase (n-C18:1) (DASYN181), EC 2.7.7.41
   CTP + H+ + 1,2-dioctadec-11-enoyl-sn-glycerol 3-phosphate => CDP-1,2-dioctadec-11-enoylglycerol + Diphosphate  (cytosol)
   Genes: Tetragenococcus_koreensis_KCTC_3924__.RAST.CDS.251

61. Phosphatidylglycerol synthase (n-C18:1) (PGSA181), EC 2.7.8.5
   CDP-1,2-dioctadec-11-enoylglycerol + Glycerol 3-phosphate => CMP + H+ + Phosphatidylglycerophosphate (dioctadec-11-enoyl, n-C18:1)  (cytosol)
   Genes: Tetragenococcus_koreensis_KCTC_3924__.RAST.CDS.2073

62. Lysophospholipase L1 (2-acylglycerophosphotidate, n-C18:1) (LPLIPAL1A181), EC 3.1.1.5
   1-octadec-11-enoyl-sn-glycerol 3-phosphate + H2O => Glycerol 3-phosphate + H+ + octadecenoate (n-C18:1)  (cytosol)
   Genes: Tetragenococcus_koreensis_KCTC_3924__.RAST.CDS.1075

63. anteisopentadecanoyl-glycerol-3-phosphate O-acyltransferase (G3PATAI15), EC 2.3.1.15
   fa4coa,Anteiso-C15:0 CoA Anteisopentadecanoyl-CoA + Glycerol 3-phosphate + H+ => 1-anteisopentadecanoyl-sn-glycerol 3-phosphate (12-methyl-tetradecanoyl, anteiso-C15) + CoA  (cytosol)
   Genes: Tetragenococcus_koreensis_KCTC_3924__.RAST.CDS.1545 and Tetragenococcus_koreensis_KCTC_3924__.RAST.CDS.815

64. anteisopentadecanoyl-1-acylglycerol-3-phosphate O-acyltransferase (ACOAAGPATAI15), EC 2.3.1.51
   1-anteisopentadecanoyl-sn-glycerol 3-phosphate (12-methyl-tetradecanoyl, anteiso-C15) + fa4coa,Anteiso-C15:0 CoA Anteisopentadecanoyl-CoA => CoA + H+ + 1,2-dianteisopentadecanoyl-sn-glycerol 3-phosphate (12-methyl-tetradecanoyl, anteiso-C15)  (cytosol)
   Genes: Tetragenococcus_koreensis_KCTC_3924__.RAST.CDS.1316

65. anteisopentadecanoyl-phosphatidate cytidylyltransferase (DASYNAI15), EC 2.7.7.41
   CTP + H+ + 1,2-dianteisopentadecanoyl-sn-glycerol 3-phosphate (12-methyl-tetradecanoyl, anteiso-C15) => CDP-1,2-dianteisopentadecanoylglycerol (12-methyl-tetradecanoyl, anteiso-C15) + Diphosphate  (cytosol)
   Genes: Tetragenococcus_koreensis_KCTC_3924__.RAST.CDS.251

66. anteisopentadecanoyl-CDPdiacylglycerolsn-glycerol-3-phosphate 3-phosphatidyltransferase (PGSAAI15), EC 2.7.8.5
   CDP-1,2-dianteisopentadecanoylglycerol (12-methyl-tetradecanoyl, anteiso-C15) + Glycerol 3-phosphate => CMP + H+ + Phosphatidylglycerophosphate (12-methyl-tetradecanoyl, anteiso-C15)  (cytosol)
   Genes: Tetragenococcus_koreensis_KCTC_3924__.RAST.CDS.2073

67. anteisoheptadecanoyl-glycerol-3-phosphate O-acyltransferase (G3PATAI17), EC 2.3.1.15
   fa12coa,Anteiso-C17:0 CoA Anteisoheptadecanoyl-CoA + Glycerol 3-phosphate => 1-anteisoheptadecanoyl-sn-glycerol 3-phosphate (14-methyl-hexadecanoyl, anteiso-C17) + CoA  (cytosol)
   Genes: Tetragenococcus_koreensis_KCTC_3924__.RAST.CDS.815 and Tetragenococcus_koreensis_KCTC_3924__.RAST.CDS.1545

68. anteisoheptadecanoyl-1-acylglycerol-3-phosphate O-acyltransferase (ACOAAGPATAI17), EC 2.3.1.51
   1-anteisoheptadecanoyl-sn-glycerol 3-phosphate (14-methyl-hexadecanoyl, anteiso-C17) + fa12coa,Anteiso-C17:0 CoA Anteisoheptadecanoyl-CoA => CoA + 1,2-dianteisoheptadecanoyl-sn-glycerol 3-phosphate (14-methyl-hexadecanoyl, anteiso-C17)  (cytosol)
   Genes: Tetragenococcus_koreensis_KCTC_3924__.RAST.CDS.1316

69. anteisoheptadecanoyl-phosphatidate cytidylyltransferase (DASYNAI17), EC 2.7.7.41
   CTP + H+ + 1,2-dianteisoheptadecanoyl-sn-glycerol 3-phosphate (14-methyl-hexadecanoyl, anteiso-C17) => CDP-1,2-dianteisoheptadecanoylglycerol (14-methyl-hexadecanoyl, anteiso-C17) + Diphosphate  (cytosol)
   Genes: Tetragenococcus_koreensis_KCTC_3924__.RAST.CDS.251

70. anteisoheptadecanoyl-CDPdiacylglycerolsn-glycerol-3-phosphate 3-phosphatidyltransferase (PGSAAI17), EC 2.7.8.5
   CDP-1,2-dianteisoheptadecanoylglycerol (14-methyl-hexadecanoyl, anteiso-C17) + Glycerol 3-phosphate => CMP + H+ + Phosphatidylglycerophosphate (14-methyl-hexadecanoyl, anteiso-C17)  (cytosol)
   Genes: Tetragenococcus_koreensis_KCTC_3924__.RAST.CDS.2073

71. anteisoheptadecanoyl-Phosphatidylglycerophosphate phosphohydrolase (PGPPAI17), EC 3.1.3.27
   H2O + Phosphatidylglycerophosphate (14-methyl-hexadecanoyl, anteiso-C17) => Phosphatidylglycerol (14-methyl-hexadecanoyl, anteiso-C17) + phosphate  (cytosol)

72. anteisoheptadecanoyl-CDPdiacylglycerol-serine O-phosphatidyltransferase (PSSAAI17), EC 2.7.8.8
   CDP-1,2-dianteisoheptadecanoylglycerol (14-methyl-hexadecanoyl, anteiso-C17) + L-serine => CMP + H+ + Phosphatidylserine (14-methyl-hexadecanoyl, anteiso-C17)  (cytosol)

73. anteisoheptadecanoyl-phosphatidylserine decarboxylase (PSDAI17), EC 4.1.1.65
   H+ + Phosphatidylserine (14-methyl-hexadecanoyl, anteiso-C17) => CO2 + Phosphatidylethanolamine (14-methyl-hexadecanoyl, anteiso-C17)  (cytosol)

74. isotetradecanoyl-glycerol-3-phosphate O-acyltransferase (G3PATI14), EC 2.3.1.15
   Glycerol 3-phosphate + H+ + fa1coa,Iso-C14:0 CoA Isotetradecanoyl-CoA => 1-isotetradecanoyl-sn-glycerol 3-phosphate (12-methyl-tridecanoyl, iso-C14) + CoA  (cytosol)
   Genes: Tetragenococcus_koreensis_KCTC_3924__.RAST.CDS.815 and Tetragenococcus_koreensis_KCTC_3924__.RAST.CDS.1545

75. isotetradecanoyl-1-acylglycerol-3-phosphate O-acyltransferase (ACOAAGPATI14), EC 2.3.1.51
   1-isotetradecanoyl-sn-glycerol 3-phosphate (12-methyl-tridecanoyl, iso-C14) + fa1coa,Iso-C14:0 CoA Isotetradecanoyl-CoA => CoA + H+ + 1,2-diisotetradecanoyl-sn-glycerol 3-phosphate (12-methyl-tridecanoyl, iso-C14)  (cytosol)
   Genes: Tetragenococcus_koreensis_KCTC_3924__.RAST.CDS.1316